Histidine metabolism in Symbiobacterium thermophilum IAM 14863 IAM14863
Subsystem of EMBL GEMs Symbiobacterium thermophilum IAM 14863 IAM14863, a genome-scale metabolic model of Symbiobacterium thermophilum IAM 14863 IAM14863. It holds 15 reactions and 12 genes.
The model file names no subsystems; reactions are grouped by the subsystem or pathway that their identifiers have in BiGG, VMH, KEGG or MetaCyc, so a group may be only a fragment of its pathway.

- Allantoate + H2O ⇌ (-)-Ureidoglycolate + Urea in the cytosol. Allantoate amidinohydrolase  reversible (EC 3.5.3.4), no gene assigned.
- H2O + N-Formyl-L-glutamate → Formate + L-Glutamate + 2 H+ in the cytosol. N-Formyl-L-glutamate amidohydrolase (EC 3.5.1.68), no gene assigned.
- L-Glutamate + 3-(Imidazol-4-yl)-2-oxopropyl phosphate → 2-Oxoglutarate + L-Histidinol phosphate in the cytosol. Histidinol-phosphate transaminase (EC 2.6.1.9), encoded by WP_011196950.1.
- H2O + L-Histidinol phosphate → L-Histidinol + Phosphate in the cytosol. Histidinol-phosphatase (EC 3.1.3.15), no gene assigned.
- H2O + L-Histidinol + 2 NAD+ → 3 H+ + L-Histidine + 2 NADH in the cytosol. Histidinol dehydrogenase (EC 1.1.1.23), encoded by WP_011196956.1.
- L-Histidine → Ammonium + Urocanate in the cytosol. Histidase r (EC 4.3.1.3), encoded by WP_043714377.1.
- H2O + Urocanate → 4-Imidazolone-5-propanoate in the cytosol. Urocanase (EC 4.2.1.49), encoded by WP_011197306.1.
- H2O + 4-Imidazolone-5-propanoate → H+ + N-Formimidoyl-L-glutamate in the cytosol. Imidazolonepropionase (EC 3.5.2.7), encoded by WP_011196039.1.
- ATP + Alpha-D-Ribose 5-phosphate ⇌ AMP + H+ + 5-Phospho-alpha-D-ribose 1-diphosphate in the cytosol. Phosphoribosylpyrophosphate synthetase (EC 2.7.6.1), encoded by WP_050742330.1.
- ATP + 5-Phospho-alpha-D-ribose 1-diphosphate → Diphosphate + 1-(5-Phosphoribosyl)-ATP in the cytosol. ATP phosphoribosyltransferase (EC 2.4.2.17), encoded by WP_011196957.1.
- H2O + 1-(5-Phosphoribosyl)-ATP → H+ + Diphosphate + 1-(5-Phosphoribosyl)-AMP in the cytosol. Phosphoribosyl-ATP pyrophosphatase (EC 3.6.1.31), encoded by WP_043714217.1.
- H2O + 1-(5-Phosphoribosyl)-AMP → 1-(5-Phosphoribosyl)-5-[(5-phosphoribosylamino)methylideneamino]imidazole-4-carboxamide in the cytosol. Phosphoribosyl-AMP cyclohydrolase (EC 3.5.4.19), encoded by WP_043714217.1.
- 1-(5-Phosphoribosyl)-5-[(5-phosphoribosylamino)methylideneamino]imidazole-4-carboxamide ⇌ 5-[(5-phospho-1-deoxyribulos-1-ylamino)methylideneamino]-1-(5-phosphoribosyl)imidazole-4-carboxamide in the cytosol. 1-(5-phosphoribosyl)-5-[(5-phosphoribosylamino)methylideneamino)imidazole-4-carboxamide isomerase (EC 5.3.1.16), encoded by WP_043714220.1.
- L-Glutamine + 5-[(5-phospho-1-deoxyribulos-1-ylamino)methylideneamino]-1-(5-phosphoribosyl)imidazole-4-carboxamide → 5-Amino-1-(5-Phospho-D-ribosyl)imidazole-4-carboxamide + D-erythro-1-(Imidazol-4-yl)glycerol 3-phosphate + L-Glutamate + H+ in the cytosol. Imidazole-glycerol-3-phosphate synthase (EC 4.1.3.-), encoded by WP_011196952.1 or (WP_011196952.1 and WP_011196954.1).
- D-erythro-1-(Imidazol-4-yl)glycerol 3-phosphate → H2O + 3-(Imidazol-4-yl)-2-oxopropyl phosphate in the cytosol. Imidazoleglycerol-phosphate dehydratase (EC 4.2.1.19), encoded by WP_011196955.1.

Genes: WP_011196957.1, WP_043714377.1, WP_011196956.1, WP_011196950.1, WP_011196952.1, WP_011196954.1, WP_011196955.1, WP_011196039.1, WP_043714217.1, WP_043714220.1, WP_050742330.1, WP_011197306.1